Organism: Amniculicola lignicola CBS 123094. Proteins placed by automatic annotation (unreviewed entries).

Member: purine-nucleoside phosphorylase (EC 2.4.2.1). Genes: P154DRAFT_543319 (A0A6A5WRI1)
  a purine D-ribonucleoside + phosphate = a purine nucleobase + alpha-D-ribose 1-phosphate [RHEA:19805]

Pathway: purine nucleoside salvage (purine metabolism) in Amniculicola lignicola CBS 123094.
